MapMan bin: Amino acid metabolism > biosynthesis > shikimate family > tryptophan > anthranilate synthase heterodimer > subunit alpha
Species: Micromonas commoda
Database: MapMan bin assignment (PLAZA 5.0)
Identifier: 4.1.5.3.1.1
Parent bin: Amino acid metabolism > biosynthesis > shikimate family > tryptophan > anthranilate synthase heterodimer

Genes assigned to this bin (1):
- MCO11G720
